AGORA2 Paenibacillus tuaregi DSM 102801: Reactions with no subsystem
Organism: Paenibacillus tuaregi DSM 102801
2 reactions and 1 gene.

reaction | equation | compartment | EC | gene rule | PMID
PEPM: phosphoenolpyruvate mutase | Phosphoenolpyruvate ⇌ 3-Phosphonopyruvate | cytoplasm | - | BN6628_RS18760 | -
bio1 | 0.0071953 10-Formyltetrahydrofolate + 0.0071953 2-Demethylmenaquinone 8 + 0.0071953 5-Methyltetrahydrofolate + 0.0071953 acyl carrier protein + 0.0030956 Peptidoglycan polymer (n subunits) + 0.0071953 Adenosylcobalamin + 0.26756 L-alanine + 0.0071953 S-Adenosyl-L-methionine + 0.1934 L-arginine + 0.14833 L-asparagine + 0.14833 L-aspartate + 41.2914 ATP + 0.0071953 Biotin + 0.0071953 calcium(2+) + 0.0071953 Chloride + 0.025117 cardiolipin (tetraoctadecanoyl, n-C18:0) + 0.0071953 CoA + 0.0071953 Co2+ + 0.026124 CTP + 0.0071953 Cu2+ + 0.056954 L-cysteine + 0.013652 dATP + 0.013222 dCTP + 0.013222 dGTP + DNA replication + 0.013652 dTTP + 0.0071953 FAD + 0.0071953 Fe2+ + 0.0071953 Fe3+ + 0.0071953 FMN + 0.261 L-glutamine + 0.261 L-glutamate + 0.40933 Glycine + 0.0030956 glycerol teichoic acid (n=45), linked, unsubstituted + 0.0030956 glycerol teichoic acid (n=45), linked, D-ala substituted + 0.0030956 glycerol teichoic acid (n=45), linked, glucose substituted + 0.0071953 Reduced glutathione + 0.042403 GTP + 41.257 H+ + 0.081948 L-histidine + 0.27043 L-isoleucine + 0.0071953 potassium + 0.34746 L-leucine + 0.3237 L-lysine + 0.1135 L-methionine + 0.0071953 magnesium + 0.0071953 Mn2+ + 0.0071953 Menaquinone 8 + 0.0071953 NAD+ + 0.0071953 NADP+ + 0.025117 phosphatidylethanolamine (dioctadecanoyl, n-C18:0) + 0.025117 Phosphatidylglycerol (dioctadecanoyl, n-C18:0) + 0.17619 L-phenylalanine + 0.0071953 Protoheme + 0.16103 L-proline + Protein biosynthesis + 0.0071953 Putrescine + 0.0071953 Pyridoxal 5-phosphate + 0.0071953 Ubiquinone-8 + 0.0071953 Riboflavin + RNA transcription + 0.21675 L-serine + 0.0071953 Siroheme + 0.0071953 sulfate + 0.0071953 Spermidine + 0.0030956 Stearoyllipoteichoic acid (n=24), linked, unsubstituted + 0.0030956 Stearoyllipoteichoic acid (n=24), linked, N-acetyl-D-glucosamine + 0.0030956 Stearoyllipoteichoic acid (n=24), linked, D-alanine substituted + 0.0030956 Stearoyllipoteichoic acid (n=24), linked, glucose substituted + 0.0030956 minor teichoic acid (acetylgalactosamine glucose phosphate, n=30) + 0.0071953 5,6,7,8-Tetrahydrofolate + 0.0071953 Thiamine diphosphate + 0.18684 L-threonine + 0.054496 L-tryptophan + 0.11104 L-tyrosine + 0.0071953 UDP-N-acetyl-alpha-D-glucosamine(2-) + 0.0030956 Undecaprenyl diphosphate + 0.028225 UTP + 0.30772 L-valine + 0.0071953 Zinc → 0.012382 Peptidoglycan polymer (n-1 subunits) + 41.257 ADP + 0.0071953 apoprotein + Produced biomass + 0.0071953 Cobinamide + 0.0071953 5,6-Dimethylbenzimidazole + 45.354 H2O + 41.2498 phosphate + 0.18489 Diphosphate | cytoplasm | - | - | -